# beta-Lactam resistance - Nocardia brasiliensis
KEGG pathway nbr01501
Organism: Nocardia brasiliensis (Prokaryotes > Bacteria > Actinomycetota > Nocardia)
Genes are placed on KEGG's reference pathway by orthology. The organism may not use every step.
Class: Human Diseases > Drug resistance: antimicrobial

Interactions and regulation (reference wiring, genes placed by orthology)
Key: -> activation, -| inhibition, => induced expression, =| repressed expression, --- binding, -+- dissociation, ..> indirect effect, -/- lost interaction, ... state change.
O3I_001635 [penP]/O3I_017135 [penP]/O3I_036410 [penP] -| beta-Lactam antibiotics
beta-Lactam antibiotics -| O3I_011695 [ftsI]
beta-Lactam antibiotics -> O3I_001835 [oppA] group (O3I_001835 [oppA], O3I_032730 [oppA], O3I_033175 [oppA], O3I_033590 [oppA], O3I_034015 [oppA], O3I_001840 [oppB], O3I_001845 [oppC], O3I_001850 [oppF]) (indirect effect)
beta-Lactam antibiotics -> O3I_019585 [blaR1]
O3I_019585 [blaR1] -| O3I_019590 [blaI]
O3I_019590 [blaI] =| O3I_001635 [penP]/O3I_017135 [penP]/O3I_036410 [penP]
O3I_001835 [oppA] group -> O3I_040685 [nagZ] (indirect effect)
O3I_040685 [nagZ] -| O3I_019590 [blaI] (indirect effect)

Genes
O3I_040685: glycosyl hydrolase [K01207; EC 3.2.1.52]
O3I_001835: putative periplasmic dipeptide-binding lipoprotein dppA [K15580]
O3I_032730: putative periplasmic dipeptide-binding lipoprotein dppA [K15580]
O3I_033175: dipeptide/oligopeptide ABC transporter periplasmic protein [K15580]
O3I_033590: putative periplasmic dipeptide-binding lipoprotein dppA [K15580]
O3I_034015: putative periplasmic dipeptide-binding lipoprotein dppA [K15580]
O3I_001840: ABC peptide transporter, permease component [K15581]
O3I_001845: ABC peptide transporter, permease component [K15582]
O3I_001850: ABC transporter ATP-binding protein [K10823]
O3I_019585: hypothetical protein [K02172]
O3I_019590: hypothetical protein [K02171]
O3I_001635: beta-lactamase AST-1 precursor [K17836; EC 3.5.2.6]
O3I_017135: beta-lactamase [K17836; EC 3.5.2.6]
O3I_036410: beta-lactamase [K17836; EC 3.5.2.6]
O3I_011695: penicillin-binding protein [K03587; EC 3.4.16.4]

Modules complete in this genome
beta-Lactam resistance, Bla system (M00627)
